Gut microbiome atlas model msp_1266: Nicotinate and nicotinamide metabolism
Organism: [Acidiphilium] sp. CAG:727 (metagenomic species pangenome msp_1266)
13 reactions.
The model file names no subsystems; reactions are grouped by the subsystem or pathway that their identifiers have in BiGG, VMH, KEGG or MetaCyc, so a group may be only a fragment of its pathway.

1. ATP:NAD+ 2'-phosphotransferase (rxn00077), EC 2.7.1.23
   ATP + NAD → NADP + ADP  (cytosol)

2. L-aspartate oxidase (rxn00338), EC 1.4.3.16
   O2 + L-Aspartate → H2O2 + H+ + Iminoaspartate  (cytosol)

3. quinolinate synthase (rxn02988), EC 2.5.1.72
   Glycerone-phosphate + Iminoaspartate → 2 H2O + Phosphate + H+ + Quinolinate  (cytosol)

4. Nicotinate-nucleotide:pyrophosphate phosphoribosyltransferase (rxn02402), EC 2.4.2.19
   CO2 + PPi + Nicotinate ribonucleotide ⇌ 2 H+ + PRPP + Quinolinate  (cytosol)

5. Nicotinate D-ribonucleotide:pyrophosphate phosphoribosyltransferase (rxn01265), EC 2.4.2.11
   PPi + Nicotinate ribonucleotide ⇌ H+ + PRPP + Niacin  (cytosol)

6. Nicotinate D-ribonucleoside:orthophosphate ribosyltransferase (rxn01647), EC 2.4.2.1
   Phosphate + Nicotinate D-ribonucleoside ⇌ Niacin + Ribose 1-phosphate  (cytosol)

7. N-Ribosylnicotinamide:orthophosphate ribosyltransferase (rxn01646), EC 2.4.2.1
   Phosphate + N-Ribosylnicotinamide ⇌ Nicotinamide + Ribose 1-phosphate  (cytosol)

8. Nicotinamide-D-ribonucleotide amidohydrolase (rxn01669), EC 3.5.1.42
   H2O + Nicotinamide ribonucleotide → NH3 + Nicotinate ribonucleotide  (cytosol)

9. ATP:nicotinamide-nucleotide adenylyltransferase (rxn02155), EC 2.7.7.1, 2.7.7.18
   ATP + Nicotinate ribonucleotide ⇌ PPi + Deamido-NAD  (cytosol)

10. Deamino-NAD+:ammonia ligase (AMP-forming) (rxn00138), EC 6.3.1.5
   ATP + NH3 + Deamido-NAD → NAD + PPi + AMP  (cytosol)

11. Deamido-NAD+:L-glutamine amido-ligase (AMP-forming) (rxn00190), EC 6.3.5.1
   H2O + ATP + L-Glutamine + Deamido-NAD → NAD + PPi + AMP + L-Glutamate  (cytosol)

12. Nicotinate D-ribonucleotide phosphohydrolase (rxn02400), EC 3.1.3.5
   H2O + Nicotinate ribonucleotide → Phosphate + H+ + Nicotinate D-ribonucleoside  (cytosol)

13. Nicotinamide ribonucleotide phosphohydrolase (rxn01670), EC 3.1.3.5
   H2O + Nicotinamide ribonucleotide → Phosphate + H+ + N-Ribosylnicotinamide  (cytosol)